EMBL GEMs Nitriliruptor alkaliphilus DSM 45188: Xylan Metabolism
Organism: Nitriliruptor alkaliphilus DSM 45188
4 reactions and 2 genes.
The model file names no subsystems; reactions are grouped by the subsystem or pathway that their identifiers have in BiGG, VMH, KEGG or MetaCyc, so a group may be only a fragment of its pathway.

- H2O + Xylan (4 backbone units, 1 glcur side chain) <=> D-Glucuronate + Xylotetraose in the cytosol. Alpha-glucuronidase, de-branching xylan, no gene assigned.
- 3 H2O + Xylotetraose <=> 4 D-Xylose in the cytosol. Exo-xylosidase, encoded by WP_052668464.1 or WP_083442080.1.
- 2 H2O + Xylotriose <=> 3 D-Xylose in the cytosol. Exo-xylosidase, encoded by WP_052668464.1 or WP_083442080.1.
- H2O + Xylobiose <=> 2 D-Xylose in the cytosol. Exo-xylosidase, encoded by WP_052668464.1 or WP_083442080.1.

Genes: WP_052668464.1, WP_083442080.1